KBase model GCF_001412575.1: One carbon pool by folate
Organism: Limnohabitans sp. 103DPR2
7 reactions and 5 genes.
The model file names no subsystems; reactions are grouped by the subsystem or pathway that their identifiers have in BiGG, VMH, KEGG or MetaCyc, so a group may be only a fragment of its pathway.

reaction | equation | compartment | EC | gene rule | PMID
5-methyltetrahydrofolate:NADP+ oxidoreductase | NADP + 5-Methyltetrahydrofolate ⇌ NADPH + H+ + 5-10-Methylenetetrahydrofolate | cytosol | 1.5.1.20 | L103DPR2_RS14045 | -
5,10-methylenetetrahydrofolate:NADP+ oxidoreductase | NADP + 5-10-Methylenetetrahydrofolate ⇌ NADPH + 5-10-Methenyltetrahydrofolate | cytosol | 1.5.1.5 | L103DPR2_RS09250 | -
5,10-Methenyltetrahydrofolate 5-hydrolase(decyclizing) | H2O + 5-10-Methenyltetrahydrofolate ⇌ H+ + 10-Formyltetrahydrofolate | cytosol | 3.5.4.9 | L103DPR2_RS09250 | -
5-methyltetrahydrofolate:NAD+ oxidoreductase | NAD + 5-Methyltetrahydrofolate ⇌ NADH + H+ + 5-10-Methylenetetrahydrofolate | cytosol | 1.5.1.20 | L103DPR2_RS14045 | -
5-Formyltetrahydrofolate cyclo-ligase (ADP-forming) | ATP + 5-Formyltetrahydrofolate → ADP + Phosphate + 5-10-Methenyltetrahydrofolate | cytosol | 6.3.3.2 | L103DPR2_RS13835 | -
5,6,7,8-Tetrahydrofolate:NADP+ oxidoreductase | NADP + Tetrahydrofolate ⇌ NADPH + H+ + Dihydrofolate | cytosol | 1.5.1.3 | L103DPR2_RS13900 or L103DPR2_RS11380 | -
Dihydrofolate:NADP+ oxidoreductase | NADP + Dihydrofolate ⇌ NADPH + H+ + Folate | cytosol | 1.5.1.3 | L103DPR2_RS13900 or L103DPR2_RS11380 | -